A KEGG organism pathway
Organism: Cyclobacterium xiamenense (Prokaryotes > Bacteria > Bacteroidota > Cyclobacterium)
Projected from a reference pathway through KEGG orthologs, so not all of it need apply to this organism.
Only part of this genome's gene assignments is listed here.

Reaction sequence 1 (genes listed for only part of it):
Step 1: L-Aspartate => 4-Phospho-L-aspartate. ATP + L-Aspartate <=> ADP + 4-Phospho-L-aspartate (R00480, EC 2.7.2.4). Catalysed by bifunctional aspartokinase / homoserine dehydrogenase 1: thrA (ABWH99_17845).
Step 2: 4-Phospho-L-aspartate => L-Aspartate 4-semialdehyde. Reaction R02291.
Step 3: L-Aspartate 4-semialdehyde <=> L-Homoserine. L-Homoserine + NAD+ <=> L-Aspartate 4-semialdehyde + NADH + H+ (R01773, EC 1.1.1.3). Catalysed by bifunctional aspartokinase / homoserine dehydrogenase 1: thrA. Alternatively: L-Homoserine + NADP+ <=> L-Aspartate 4-semialdehyde + NADPH + H+ (R01775, EC 1.1.1.3). Catalysed by bifunctional aspartokinase / homoserine dehydrogenase 1: thrA.
Step 4: L-Homoserine => O-Phospho-L-homoserine. ATP + L-Homoserine <=> ADP + O-Phospho-L-homoserine (R01771, EC 2.7.1.39). Catalysed by homoserine kinase: ABWH99_17840.
Step 5: O-Phospho-L-homoserine => L-Threonine. O-Phospho-L-homoserine + H2O <=> L-Threonine + Orthophosphate (R01466, EC 4.2.3.1). Catalysed by threonine synthase: ABWH99_22610.

Reaction sequence 2 (genes listed for only part of it):
Step 1: 3-Phospho-D-glycerate <=> 3-Phosphonooxypyruvate. 3-Phospho-D-glycerate + NAD+ <=> 3-Phosphonooxypyruvate + NADH + H+ (R01513, EC 1.1.1.95). Catalysed by D-3-phosphoglycerate dehydrogenase / 2-oxoglutarate reductase: ABWH99_05140, serA (ABWH99_19880).
Step 2: 3-Phosphonooxypyruvate <=> O-Phospho-L-serine. O-Phospho-L-serine + 2-Oxoglutarate <=> 3-Phosphonooxypyruvate + L-Glutamate (R04173, EC 2.6.1.52). Catalysed by phosphoserine aminotransferase: ABWH99_02860.
Step 3: O-Phospho-L-serine => L-Serine. Reaction R00582.

Reaction sequence 3 (genes listed for only part of it):
Step 1: Glycine + Lipoylprotein => [Protein]-S8-aminomethyldihydrolipoyllysine + CO2. Reaction R03425.
Step 2: [Protein]-S8-aminomethyldihydrolipoyllysine + Tetrahydrofolate <=> Dihydrolipoylprotein + 5,10-Methylenetetrahydrofolate + Ammonia (R04125, EC 2.1.2.10). Catalysed by glycine cleavage system T protein (aminomethyltransferase): gcvT (ABWH99_07570).
Step 3: Dihydrolipoylprotein => Lipoylprotein. Dihydrolipoylprotein + NAD+ <=> Lipoylprotein + NADH + H+ (R03815, EC 1.8.1.4). Catalysed by dihydrolipoyl dehydrogenase: lpdA (ABWH99_16745), lpdA (ABWH99_22490).
Step 4: From the substrate of step 2: Glycine + Tetrahydrofolate => Ammonia + 5,10-Methylenetetrahydrofolate. Glycine + Tetrahydrofolate + NAD+ <=> 5,10-Methylenetetrahydrofolate + Ammonia + CO2 + NADH + H+ (R01221, EC 1.4.1.27). Catalysed by dihydrolipoyl dehydrogenase: lpdA; glycine cleavage system T protein (aminomethyltransferase): gcvT; glycine cleavage system H protein: gcvH (ABWH99_08740).

Further reactions:
Glycine <=> L-Serine. 5,10-Methylenetetrahydrofolate + Glycine + H2O <=> Tetrahydrofolate + L-Serine (R00945, EC 2.1.2.1). Catalysed by glycine hydroxymethyltransferase: glyA (ABWH99_04650).
N(alpha)-Acetyl-L-2,4-diaminobutyrate => L-2,4-Diaminobutanoate. N(alpha)-Acetyl-L-2,4-diaminobutyrate + H2O <=> L-2,4-Diaminobutanoate + Acetate (R09801, EC 3.5.1.125). Catalysed by N2-acetyl-L-2,4-diaminobutanoate deacetylase: ABWH99_22620.
Choline => Betaine aldehyde. Choline + Acceptor <=> Betaine aldehyde + Reduced acceptor (R01025, EC 1.1.99.1). Catalysed by choline dehydrogenase: betA (ABWH99_14275).
(2S,3S)-2-Acetamido-3-hydroxy-4-aminobutyrate => 4-Amino-L-allothreonine. (2S,3S)-2-Acetamido-3-hydroxy-4-aminobutyrate + H2O <=> 4-Amino-L-allothreonine + Acetate (R13639, EC 3.5.1.125). Catalysed by N2-acetyl-L-2,4-diaminobutanoate deacetylase: ABWH99_22620.
L-Threonine <=> Glycine. L-Threonine <=> Glycine + Acetaldehyde (R00751, EC 4.1.2.48). Catalysed by threonine aldolase: ABWH99_16725.
Glycine <=> L-Allothreonine. L-Allothreonine <=> Glycine + Acetaldehyde (R06171, EC 4.1.2.48). Catalysed by threonine aldolase: ABWH99_16725.
L-Serine => Phosphatidylserine. CDP-diacylglycerol + L-Serine <=> CMP + Phosphatidylserine (R01800, EC 2.7.8.8). Catalysed by CDP-diacylglycerol---serine O-phosphatidyltransferase: pssA (ABWH99_08700).
L-Serine => L-Tryptophan. L-Serine + Indoleglycerol phosphate <=> L-Tryptophan + D-Glyceraldehyde 3-phosphate + H2O (R02722, EC 4.2.1.20). Catalysed by tryptophan synthase alpha chain: trpA (ABWH99_19675).
D-Glycerate => 2-Phospho-D-glycerate. D-Glycerate + ATP <=> 2-Phospho-D-glycerate + ADP (R08572, EC 2.7.1.165). Catalysed by glycerate 2-kinase: ABWH99_17905.
2-Phospho-D-glycerate <=> 3-Phospho-D-glycerate (R01518, EC 5.4.2.12). Catalysed by 2,3-bisphosphoglycerate-independent phosphoglycerate mutase: gpmI (ABWH99_04540).

The pathway described above: Glycine, serine and threonine metabolism - Cyclobacterium xiamenense
KEGG pathway cxi00260
Class: Metabolism > Amino acid metabolism

Serine is derived from 3-phospho-D-glycerate, an intermediate of glycolysis, and glycine is derived from serine. Threonine is an essential amino acid, which animals cannot synthesize. In bacteria and plants, threonine is derived from aspartate.
